# Ribosome biogenesis in eukaryotes - Bordetella genomosp. 8
KEGG pathway bgv03008
Organism: Bordetella genomosp. 8 (Prokaryotes > Bacteria > Betaproteobacteria > Bordetella)
The steps and any description are KEGG's general ones. This genome's genes are matched to them by orthology.
Class: Genetic Information Processing > Translation

## Genes
- CAL12_08415: ribonuclease III [K03685; EC 3.1.26.3]
- CAL12_18690: oligoribonuclease [K13288; EC 3.1.-.-]
